PpGpp biosynthesis in Listeria monocytogenes EGD-e

Class: Purine metabolism. Proteins placed by automatic annotation (unreviewed entries).

Sub-pathway: ppGpp from GTP
Step 1 of 2: GTP diphosphokinase (EC 2.7.6.5). Genes: relA (Q8Y706)
  GTP + ATP = guanosine 3'-diphosphate 5'-triphosphate + AMP [RHEA:22088]

Not placed at a step:
Other members. Genes: lmo0802 (Q8Y8U1), lmo0967 (Q92D54)
